Organism: Geobacter metallireducens GS-15, genome GCF_000012925.1 (Thermodesulfobacteriota); 10 of 12 orthologous groups of one pathway present.

- ModA, ABC-type molybdate transport system, periplasmic component (COG0725): GMET_RS02555 (WP_004512208.1, 251 aa)
- ModB, ABC-type molybdate transport system, permease component (COG4149): GMET_RS02560 (WP_004512209.1, 227 aa)
- ModC, ABC-type molybdate transport system, ATPase component (COG4148): GMET_RS02565 (WP_004512210.1, 351 aa)
- MoaA, GTP 3',8-cyclase MoaA (COG2896; EC 4.1.99.22): GMET_RS01510 (WP_004514012.1, 326 aa), GMET_RS01685 (WP_004512309.1, 326 aa), GMET_RS10565 (WP_004513109.1, 326 aa), GMET_RS13685 (WP_004511730.1, 441 aa)
  GTP + AH2 + S-adenosyl-L-methionine = (8S)-3',8-cyclo-7,8-dihydroguanosine 5'-triphosphate + 5'-deoxyadenosine + L-methionine + A + H(+)
- MoaC, Molybdenum cofactor biosynthesis enzyme MoaC (COG0315; EC 4.6.1.17): GMET_RS05190 (WP_004513210.1, 160 aa)
  (8S)-3',8-cyclo-7,8-dihydroguanosine 5'-triphosphate = cyclic pyranopterin phosphate + diphosphate
- MobA, Molybdopterin-guanine dinucleotide biosynthesis protein A (COG0746; EC 2.7.7.77): GMET_RS01505 (WP_011365649.1, 371 aa), GMET_RS05330 (WP_004513238.1, 479 aa)
  Mo-molybdopterin + GTP + H(+) = Mo-molybdopterin guanine dinucleotide + diphosphate
- MobB, Molybdopterin-guanine dinucleotide biosynthesis adapter protein (COG1763): GMET_RS01505 (WP_011365649.1, 371 aa)
- ThiF, Molybdopterin biosynthesis adenylyltransferase (COG0476; EC 2.7.7.80): GMET_RS05220 (WP_004513216.1, 280 aa), GMET_RS07880 (WP_004511497.1, 269 aa), GMET_RS10325 (WP_004514058.1, 290 aa), GMET_RS14305 (WP_004514561.1, 248 aa)
  [molybdopterin-synthase sulfur-carrier protein]-C-terminal Gly-Gly + ATP + H(+) = [molybdopterin-synthase sulfur-carrier protein]-C-terminal Gly-Gly-AMP + diphosphate
- MoeA, Molybdopterin Mo-transferase (COG0303; EC 2.10.1.1): GMET_RS01680 (WP_004512308.1, 402 aa), GMET_RS05195 (WP_004513211.1, 405 aa), GMET_RS09085 (WP_004512042.1, 434 aa)
  adenylyl-molybdopterin + molybdate = Mo-molybdopterin + AMP + H(+)
- MoaB, Molybdopterin adenylyltransferase MoaB/MogA (COG0521; EC 2.7.7.75): GMET_RS05185 (WP_004513209.1, 163 aa)
  molybdopterin + ATP + H(+) = adenylyl-molybdopterin + diphosphate
Not found in this genome: MoaE (COG0314), MoaD (COG1977)

Pathway or system: Molybdopterin biosynthesis.
